FMN biosynthesis in Caulifigura coniformis

Class: Cofactor biosynthesis. Proteins placed by automatic annotation (unreviewed entries).

Sub-pathway: FMN from riboflavin (ATP route)
Step 1 of 1: riboflavin kinase (EC 2.7.1.26); FAD synthase (EC 2.7.7.2). Genes: ribF (Pan44_09920, A0A517SA33)
  riboflavin + ATP = FMN + ADP + H(+) [RHEA:14357]
  FMN + ATP + H(+) = FAD + diphosphate [RHEA:17237]
